Photosynthesis > photophosphorylation > photosystem I > assembly and maintenance > YCF4 protein
Arabidopsis thaliana, MapMan bin assignment (Mercator4 X4, Ensembl Plants 39)

Identifier: 1.1.4.3.5
Parent bin: Photosynthesis > photophosphorylation > photosystem I > assembly and maintenance

Genes assigned to this bin (1):
- ycf4 (photosystem I assembly protein Ycf4)
